Organism: Lentinus tigrinus ALCF2SS1-6. Proteins placed by automatic annotation (unreviewed entries).

Sub-pathway: S-adenosyl-L-methionine from L-methionine
Step 1 of 1: methionine adenosyltransferase (EC 2.5.1.6). Genes: L227DRAFT_539796 (A0A5C2SRX3)
  L-methionine + ATP + H2O = S-adenosyl-L-methionine + phosphate + diphosphate [RHEA:21080]

Not placed at a step:
Other members. Genes: L227DRAFT_574473 (A0A5C2SJ07)

Pathway: S-adenosyl-L-methionine biosynthesis (amino-acid biosynthesis) in Lentinus tigrinus ALCF2SS1-6.
